# Cellular respiration > oxidative phosphorylation > NADH dehydrogenase complex > non-core modules > alpha subcomplex > component NDUFA12

Organism: Fragaria vesca
Source: MapMan bin assignment (PLAZA 5.0)

Genes assigned to this bin (1):
- FvH4_7g33890

Identifier: 2.4.1.4.1.9
Parent bin: Cellular respiration > oxidative phosphorylation > NADH dehydrogenase complex > non-core modules > alpha subcomplex
